Tetrahydrofolate biosynthesis in Oxalobacter formigenes OXCC13

Class: Cofactor biosynthesis. Proteins placed by automatic annotation (unreviewed entries).

Sub-pathway: 7,8-dihydrofolate from 2-amino-4-hydroxy-6-hydroxymethyl-7,8-dihydropteridine diphosphate and 4-aminobenzoate
Step 1 of 2: dihydropteroate synthase (EC 2.5.1.15). Genes: folP (OFBG_01162, C3XAA8)
  (7,8-dihydropterin-6-yl)methyl diphosphate + 4-aminobenzoate = 7,8-dihydropteroate + diphosphate [RHEA:19949]
Step 2 of 2: tetrahydrofolate synthase (EC 6.3.2.17); dihydrofolate synthase (EC 6.3.2.12). Genes: folC (OFBG_01342, C3XAT8)
  (6S)-5,6,7,8-tetrahydrofolyl-(gamma-L-Glu)(n) + L-glutamate + ATP = (6S)-5,6,7,8-tetrahydrofolyl-(gamma-L-Glu)(n+1) + ADP + phosphate + H(+) [RHEA:10580]
  7,8-dihydropteroate + L-glutamate + ATP = 7,8-dihydrofolate + ADP + phosphate + H(+) [RHEA:23584]
  (6R)-5,10-methylenetetrahydrofolyl-(gamma-L-Glu)(n) + L-glutamate + ATP = (6R)-5,10-methylenetetrahydrofolyl-(gamma-L-Glu)(n+1) + ADP + phosphate + H(+) [RHEA:51912]
  10-formyltetrahydrofolyl-(gamma-L-Glu)(n) + L-glutamate + ATP = 10-formyltetrahydrofolyl-(gamma-L-Glu)(n+1) + ADP + phosphate + H(+) [RHEA:51904]

Sub-pathway: 5,6,7,8-tetrahydrofolate from 7,8-dihydrofolate
Step 1 of 1: dihydrofolate reductase (EC 1.5.1.3). Genes: folA (OFBG_00082, C3XD45)
  (6S)-5,6,7,8-tetrahydrofolate + NADP(+) = 7,8-dihydrofolate + NADPH + H(+) [RHEA:15009]

Not placed at a step:
Other members. Genes: folK (OFBG_01517, C3XBB3)
